# Muscarinic acetylcholine receptor M2 (Chrm2, UniProt E9Q9P0)

Organism: Mus musculus

## Function
The muscarinic acetylcholine receptor mediates various cellular responses, including inhibition of adenylate cyclase, breakdown of phosphoinositides and modulation of potassium channels through the action of G proteins. Primary transducing effect is adenylate cyclase inhibition. Signaling promotes phospholipase C activity, leading to the release of inositol trisphosphate (IP3); this then triggers calcium ion release into the cytosol (By similarity).